L-alanine biosynthesis III

Organism: Theobroma cacao
Source: CocoaCyc enzyme list, placed on PMN pathways by enzyme name (computationally predicted pathway/genome database)

Identifier: PWY0-1021
Pathway class: L-alanine Biosynthesis
Evidence in the reference record: experimental

Summary (from the reference record of this pathway):
General background: The formation of alanine, one of the most abundant amino acids in plants can be synthesized in plants via two pathways; the formation of alanine from pyruvate (see L-alanine biosynthesis II) and the usage of L-cysteine as a substrate to produce L-alanine and elemental sulfur (this pathway). The enzyme catalyzing the latter, i.e. cysteine desulfurases are essential enzymes which have been found to be required in all living organisms for the synthesis of iron-sulfur (Fe-S) clusters (for review see [PMID 15951221]). Beside the formation of those Fe-S clusters the cysteine desulfurases are involved in a number of more unspecific functions through their sulfur transferase activity. Most notably is their involvement in the PWY-5354-ARA and superpathway of thiamine diphosphate biosynthesis I which constitute cofactors essential for numerous reactions in plants (e.g. [PMID 11578927] as well as their participation in photosynthetic processes About the pathway: Arabidopsis thaliana contains two cysteine desulfurases located in mitochondria and chloroplasts. The plastidic cysteine desulfurase, i.e. NFS2 (AT1G08490) has been investigated in some detail revealing the involvement of the enzyme in Fe-S cluster biosynthesis and/or Selenium metabolism [PMID 12033984] [PMID 12427997]. The mitochondrial form of cysteine desulfurase, i.e. NFS1 (AT5G65720) has been discussed as a proof for the existence of a conserved Fe/S-cluster biosynthesis in mitochondria which is probably linked to intracellular iron homeostasis [PMID 11158531]. Proteins involved in the sulfur (SUF) protein-mediated Fe-S cluster biogenesis such as AtSufE have been shown to induce both the mitochondrial and the plastidic form of cysteine desulfursase [PMID 16437155]. Silencing of the plastidic cysteine desulfurase did not influence the mitochondrial form corroborating the finding that mitochondria and chloroplasts have separate, crucial cysteine desulfurases and Fe-S cluster assembly mechanisms [PMID 17372218].

Reaction steps:
1. L-cysteine + an [L-cysteine desulfurase]-L-cysteine <=> L-alanine + an [L-cysteine desulfurase]-S-sulfanyl-L-cysteine (EC 2.8.1.7; RXN0-308)
   enzyme: L-cysteine:[protein cysteine] sulfurtransferase, encoded by Thecc.01G079500, Thecc.09G251700, Thecc.09G232700, Thecc.01G129200

Genes (4): Thecc.01G079500, Thecc.09G251700, Thecc.09G232700, Thecc.01G129200
